EMBL GEMs Cobetia crustatorum JO1, a genome-scale metabolic model of Cobetia crustatorum JO1: subsystems with one or two reactions
The model file names no subsystems; reactions are grouped by the subsystem or pathway that their identifiers have in BiGG, VMH, KEGG or MetaCyc, so a group may be only a fragment of its pathway.

- Coenzyme A + 3-Oxoadipyl-CoA → Acetyl-CoA + Succinyl-CoA in the cytosol. 3-oxoadipyl-CoA thiolase (EC 2.3.1.174), encoded by WP_024952156.1.
Subsystem: Benzoate degradation

- 4-Aminobutanal + H2O + Nicotinamide adenine dinucleotide phosphate → 4-Aminobutanoate + 2 H+ + Nicotinamide adenine dinucleotide phosphate - reduced in the cytosol. 4-Aminobutyraldehyde:NAD+ oxidoreductase (EC 1.2.1.3), encoded by WP_024950812.1.
Subsystem: Urea cycle and metabolism of amino groups

- Coenzyme A + H2O → 2 H+ + Pantetheine 4'-phosphate + Adenosine 3',5'-bisphosphate in the cytosol. Acyl Carrier Protein Synthase (EC 3.6.1.-), encoded by WP_024951119.1.
- Flavin adenine dinucleotide reduced + H+ + 5,10-Methylenetetrahydrofolate → 5-Methyltetrahydrofolate + Flavin adenine dinucleotide oxidized in the cytosol. 5,10-methylenetetrahydrofolate reductase (FADH2) (EC 1.7.99.5), encoded by WP_024952502.1.
Subsystem: Vitamins and Cofactor Biosynthesis

- ATP + Coenzyme A + Propionate (n-C3:0) → AMP + Propanoyl-CoA + Diphosphate in the cytosol. Acetyl-CoA synthase (propionate) (EC 6.2.1.17), encoded by WP_024950458.1.
- Coenzyme A + Nicotinamide adenine dinucleotide + (S)-Methylmalonate semialdehyde → CO2 + Nicotinamide adenine dinucleotide - reduced + Propanoyl-CoA in the cytosol. (S)-Methylmalonate semialdehyde:NAD+ oxidoreductase (CoA-propanoylating) (EC 1.2.1.27), encoded by WP_024951886.1 or WP_024952324.1.
Subsystem: Propanoate metabolism

- 5-amino-1-(5-phospho-D-ribosyl)imidazole + CO2 ⇌ 5-amino-1-(5-phospho-D-ribosyl)imidazole-4-carboxylate + H+ in the cytosol. Phosphoribosylaminoimidazole carboxylase (EC 4.1.1.21), no gene assigned.
Subsystem: IMP Biosynthesis

- Formaldehyde + H2O + Nicotinamide adenine dinucleotide → Formate + 2 H+ + Nicotinamide adenine dinucleotide - reduced in the cytosol. Aldehyde dehydrogenase  formaldehyde  NAD (EC 1.2.1.46), encoded by WP_024952602.1 or WP_035160135.1.
Subsystem: Redox Metabolism

- H2O + Nicotinamide adenine dinucleotide + Propanal → 2 H+ + Nicotinamide adenine dinucleotide - reduced + Propionate (n-C3:0) in the cytosol. Aldehyde dehydrogenase  propanal  NAD, encoded by WP_035160135.1.
- 2 H2O + Dextrin → 2 D-Glucose in the cytosol. Maltodextrin glucosidase  dextrin, encoded by WP_024950904.1.
Subsystem: Carbohydrates and related molecules

- Aminoacetaldehyde + H2O + Nicotinamide adenine dinucleotide → Glycine + 2 H+ + Nicotinamide adenine dinucleotide - reduced in the cytosol. Aminoacetaldehyde oxidation, encoded by WP_024950812.1.
Subsystem: Sulfur metabolism

- Betaine aldehyde + H2O + Nicotinamide adenine dinucleotide → Glycine betaine + 2 H+ + Nicotinamide adenine dinucleotide - reduced in the cytosol. Betaine-aldehyde dehydrogenase (EC 1.2.1.8), encoded by WP_024951383.1 or WP_035160135.1.
- L-Serine → H+ + Pyruvate + Ammonia in the cytosol. SER AL (EC 4.3.1.19), encoded by WP_084488002.1.
Subsystem: Glycine, serine and threonine metabolism

- Betaine aldehyde + H2O + Nicotinamide adenine dinucleotide phosphate → Glycine betaine + 2 H+ + Nicotinamide adenine dinucleotide phosphate - reduced in the cytosol. Betaine-aldehyde dehydrogenase (EC 1.2.1.8), encoded by WP_024951383.1 or WP_035160135.1.
- H2O + Choline sulfate → Choline + H+ + Sulfate in the cytosol. CHOLINE-SULFATASE-RXN (EC 3.1.6.6), no gene assigned.
Subsystem: Alternate Carbon and Nitrogen source, Amines and Polyamines Metabolism

- Phosphate + Cellobiose ⇌ D-Glucose 1-phosphate + D-Glucose in the cytosol. Cellobiose phosphorylase (EC 2.4.1.20), no gene assigned.
Subsystem: Cellulose Metabolism

- Choline + Nicotinamide adenine dinucleotide → Betaine aldehyde + H+ + Nicotinamide adenine dinucleotide - reduced in the cytosol. Choline dehydrogenase (EC 1.1.1.1), encoded by WP_024951384.1 or WP_024951862.1 or WP_024953246.1.
- D-Alanine + H2O + O2 → Hydrogen peroxide + Ammonium + Pyruvate in the cytosol. D amino acid oxidase (EC 1.4.3.3), encoded by WP_024950913.1.
Subsystem: Other Amino Acid Metabolism

- ATP [cytosol] + H2O [cytosol] + Choline sulfate [periplasm] → ADP [cytosol] + H+ [cytosol] + Phosphate [cytosol] + Choline sulfate [cytosol]. Choline sulfate ABC transporter, encoded by WP_024953216.1 and WP_084488163.1.
- ATP [cytosol] + H2O [cytosol] + Urea [periplasm] → ADP [cytosol] + H+ [cytosol] + Phosphate [cytosol] + Urea [cytosol]. Urea transport via ABC system (periplasm), encoded by WP_024952518.1 and WP_024952519.1 and WP_024952520.1 and WP_035160076.1 and WP_035160078.1.
Subsystem: Transport, ABC system

- (S)-Dihydroorotate + Menaquinone 6 ⇌ Orotate + Menaquinol 6 in the cytosol. DHORD3 (EC 1.3.3.1), no gene assigned.
Subsystem: UTP/CTP de novo Synthesis

- GTP + 3 H2O → Formate + 2 H+ + Diphosphate + 2 5 Diamino 6 hydroxy 4 5 phosphoribosylamino pyrimidine in the cytosol. GTP cyclohydrolase II, encoded by WP_024951167.1 or WP_024951518.1.
- H+ + H2O + 2 5 Diamino 6 hydroxy 4 5 phosphoribosylamino pyrimidine → 5-Amino-6-(5'-phosphoribosylamino)uracil + Ammonium in the cytosol. Diaminohydroxyphosphoribosylaminopyrimidine deaminase, encoded by WP_024951166.1.
Subsystem: Riboflavin metabolism

- H+ + Nicotinamide adenine dinucleotide - reduced + 6,7-Dihydrobiopterin → Nicotinamide adenine dinucleotide + Tetrahydrobiopterin in the cytosol. 6,7-dihydropteridine reductase (EC 1.5.1.34), encoded by WP_024952677.1.
Subsystem: Tetrahydrobiopterin

- Formate + Nicotinamide adenine dinucleotide → CO2 + Nicotinamide adenine dinucleotide - reduced in the cytosol. Formate dehydrogenase (EC 1.2.1.2), encoded by WP_024952955.1 and WP_084488148.1.
Subsystem: Methane metabolism

- 2 Fe3+ [extracellular space] + Ubiquinol [cytosol] → 2 Fe2+ [extracellular space] + 2 H+ [extracellular space] + Ubiquinone [cytosol]. Quinon:iron(III) oxidoreductase, no gene assigned.
Subsystem: Energy Metabolism

- Flavin adenine dinucleotide oxidized + Glycerol 3-phosphate → Dihydroxyacetone phosphate + Flavin adenine dinucleotide reduced in the cytosol. Glycerol-3-phosphate dehydrogenase (FAD) (EC 1.1.99.5), encoded by WP_024952288.1.
- Acetoacetate + Succinyl-CoA → Acetoacetyl-CoA + Succinate in the cytosol. 3-oxoacid CoA-transferase (Succinyl-CoA: acetoacetate) (EC 2.8.3.5), encoded by WP_024951636.1 or WP_024951637.1 or (WP_024951636.1 and WP_024951637.1).
Subsystem: Central Metabolism

- Hydroxymethylglutaryl CoA → Acetoacetate + Acetyl-CoA in the cytosol. Hydroxymethylglutaryl-CoA lyase (EC 4.1.3.4), encoded by WP_024951867.1.
Subsystem: Terpenoid backbone biosynthesis

- Potassium [cytosol] + H+ [extracellular space] → H+ [cytosol] + Potassium [extracellular space]. Potassium transport out via proton antiport, encoded by WP_024952270.1 or WP_024952271.1 or WP_024952272.1 or WP_024952274.1 or WP_024952275.1.
Subsystem: Channel-type facilitator

- H2O + Maltose → 2 D-Glucose in the cytosol. Alpha glucosidase (EC 3.2.1.20), encoded by WP_024950904.1.
Subsystem: Starch and sucrose metabolism

- 2-C-methyl-D-erythritol 2,4-cyclodiphosphate + H+ → 1-hydroxy-2-methyl-2-(E)-butenyl 4-diphosphate + H2O in the cytosol. 2C-methyl-D-erythritol 2,4 cyclodiphosphate dehydratase, encoded by WP_024952383.1.
Subsystem: Polyprenyl Metabolism

- H+ + Nicotinamide adenine dinucleotide phosphate - reduced + 0.5 O2 → H2O + Nicotinamide adenine dinucleotide phosphate in the cytosol. Mehler reaction (EC 1.6.3.2), encoded by WP_024952467.1.
Subsystem: Photosynthesis

- ATP + Deamino-NAD+ + L-Glutamine + H2O → AMP + L-Glutamate + H+ + Nicotinamide adenine dinucleotide + Diphosphate in the cytosol. Nicotinate-mononucleotide adenylyltransferase (EC 6.3.5.1), encoded by WP_024951567.1.
- H2O + NMN → Phosphate + N Ribosylnicotinamide C11H15N2O5 in the cytosol. Nicotinamide ribonucleotide phosphohydrolase (EC 3.1.3.5), no gene assigned.
Subsystem: NAD Metabolism

- H+ + Nicotinate + 5-Phospho-alpha-D-ribose 1-diphosphate → Nicotinate D-ribonucleotide + Diphosphate in the cytosol. NAPRTase (EC 2.4.2.11), encoded by WP_024951103.1.
Subsystem: Nicotinate and nicotinamide metabolism

- H+ + Ammonia ⇌ Ammonium in the cytosol. Ammomnium proton dissociation, spontaneous (no gene).
Subsystem: Other

- ATP + H2O → ADP + H+ + Phosphate in the cytosol. Nucleoside-triphosphatase (ATP) (EC 3.6.4.9), encoded by WP_024951352.1 or WP_024951741.1 or WP_024952146.1.
- ATP + H2O → ADP + H+ + Phosphate in the cytosol. ATP maintenance requirement (EC 3.6.1.15, 3.6.1.3, 3.6.1.5), spontaneous (no gene).
Subsystem: Biomass and maintenance functions

- Nitrate + Reduced thioredoxin → H2O + Nitrite + Oxidized thioredoxin in the cytosol. NTRARz, encoded by WP_024951235.1.
Subsystem: Nitrite metabolism

- DTDP-L-rhamnose + Undecaprenyl diphospho N-acetyl-glucosamine → DTDP + H+ + Rhamanosyl-N-acetylglucosamyl-undecaprenyl diphosphate in the cytosol. Rhamnosyltransferase (LPS O16 antigen biosynthesis), encoded by WP_084487944.1.
Subsystem: Arabinogalactan biosynthesis

- H+ + Pyruvate + Lipoamide → CO2 + S-Acetyldihydrolipoamide in the cytosol. Pyruvate dehydrogenase (lipoamide) (EC 1.2.4.1), encoded by WP_024950831.1.
- Coenzyme A + S-Acetyldihydrolipoamide ⇌ Acetyl-CoA + Dihydrolipoamide in the cytosol. Pyruvate dehydrogenase (dihydrolipoamide) reversible (EC 2.3.1.12), encoded by WP_024952896.1.
Subsystem: Gluconeogenesis

- O2 + L-Phenylalanine + Tetrahydrobiopterin → H2O + L-Tyrosine + 6,7-Dihydrobiopterin in the cytosol. L-Phenylalanine,tetrahydrobiopterin:oxygen oxidoreductase (4-hydroxylating) Phenylalanine, tyrosine and tryptophan biosynthesis EC:1.14.16.1, encoded by WP_024953183.1.
Subsystem: Homogentisate Pathway

- H2O + Phosphatidyl 1D myo inositol → 1,2-Diacyl-sn-glycerol (dihexadecanoyl, n-C16:0) + H+ + 1D-myo-Inositol 1-phosphate in the cytosol. PLCD, no gene assigned.
Subsystem: Fatty Acid Metabolism

- ATP + Diphosphate → ADP + Inorganic triphosphate in the cytosol. Polyphosphate kinase, encoded by WP_024951150.1 or WP_024951269.1.
- ATP + Phosphate → ADP + Diphosphate in the cytosol. Polyphosphate kinase, encoded by WP_024951150.1.
Subsystem: Respiration

- O2 + Pyridoxine → Hydrogen peroxide + Pyridoxal in the cytosol. Pyridoxine oxidase (EC 1.4.3.5), encoded by WP_024953150.1 or WP_084488017.1.
Subsystem: Vitamin B6 metabolism

- 2 Hydrogen peroxide + Pyridoxamine → 2 H2O + Ammonium + 0.5 O2 + Pyridoxal in the cytosol. Pyridoxal oxidase (EC 1.4.3.5), encoded by WP_024953150.1.
Subsystem: Pyridoxine Metabolism

- ATP [cytosol] + H2O [cytosol] + Raffinose [extracellular space] → ADP [cytosol] + H+ [cytosol] + Phosphate [cytosol] + Raffinose [cytosol]. Raffinose transport via ABC system (import), no gene assigned.
- ATP [cytosol] + H2O [cytosol] + L-Threonine [extracellular space] → ADP [cytosol] + H+ [cytosol] + Phosphate [cytosol] + L-Threonine [cytosol]. L-threonine transport via ABC system, encoded by WP_024951984.1 and WP_024951985.1 and WP_024951987.1 and WP_035159718.1 and WP_051510884.1.
Subsystem: ATP-driven transport

- H2O + Raffinose → D-Galactose + Sucrose in the cytosol. Raffinose galactohydrolase (EC 3.2.1.22), encoded by WP_024952932.1.
Subsystem: Galactose metabolism

- H2O + Raffinose → D-Fructose + Melibiose in the periplasm. Raffinose hydrolase (EC 3.2.1.26), no gene assigned.
Subsystem: Alternate Carbon source

- H+ + Nicotinamide adenine dinucleotide phosphate - reduced + Succinyl-CoA ⇌ Coenzyme A + Nicotinamide adenine dinucleotide phosphate + Succinic semialdehyde in the cytosol. Succinyl-coA reductase (NADPH) (EC 1.2.1.76), encoded by WP_024950926.1.
Subsystem: Oxidoreduction of electron transfer metabolites

- ATP [cytosol] + H2O [cytosol] + Succinate [extracellular space] → ADP [cytosol] + H+ [cytosol] + Phosphate [cytosol] + Succinate [cytosol]. Succinate transport via ABC system, encoded by WP_024952537.1.
Subsystem: SUCC transport

- 4 H+ + 3 Nicotinamide adenine dinucleotide phosphate - reduced + Sulfite → 3 H2O + Hydrogen sulfide + 3 Nicotinamide adenine dinucleotide phosphate in the cytosol. Sulfite reductase  NADPH2 (EC 1.8.1.2), no gene assigned.
Subsystem: Phosphate and sulfur

- Hydrogen peroxide + Reduced thioredoxin → 2 H2O + Oxidized thioredoxin in the cytosol. Hydrogen peroxide reductase (thioredoxin) (EC 1.11.1.16), encoded by WP_024950846.1 and WP_024951262.1.
Subsystem: Cofactor and Prosthetic Group Metabolism

- DUMP + Reduced FMN + 5,10-Methylenetetrahydrofolate → DTMP + FMN + 5,6,7,8-Tetrahydrofolate in the cytosol. TMDSf (EC 2.1.1.45), no gene assigned.
Subsystem: Nucleotide interconversion

- H2O + Thiamin → 4-Amino-5-hydroxymethyl-2-methylpyrimidine + 4-Methyl-5-(2-hydroxyethyl)-thiazole + H+ in the cytosol. Thiaminase (EC 3.5.99.2), encoded by WP_024951111.1.
Subsystem: Thiamine metabolism

- 2-Oxoglutarate + L-Tryptophan ⇌ L-Glutamate + Indolepyruvate in the cytosol. Tryptophan transaminase (EC 2.6.1.27), encoded by WP_024952511.1 or WP_024953177.1 or WP_035158827.1.
Subsystem: Tryptophan metabolism

- H2O + UDP-N-acetyl-D-glucosamine → N-Acetyl-D-mannosamine + H+ + UDP in the cytosol. UDP-N-acetyl-D-glucosamine 2-epimerase (Hydrolysis) (EC 5.1.3.7), encoded by WP_024952456.1.
Subsystem: Aminosugar metabolism